Organism: Cenchrus purpureus
Source: MapMan bin assignment (PLAZA 5.0)

Genes assigned to this bin (3):
- GWHGAORA015953
- GWHGAORA036036
- GWHGAORA044468

MapMan bin: Photosynthesis > photophosphorylation > photosystem II > PS-II complex > component PsbZ
Identifier: 1.1.1.2.14
Parent bin: Photosynthesis > photophosphorylation > photosystem II > PS-II complex
